queuosine biosynthesis

Organism: Ruegeria pomeroyi DSS-3
Source: RPOM246200Cyc 24.0 (computationally predicted pathway/genome database)

Reaction steps:
1. preQ0 + 2 NADPH + 3 H+ => preQ1 + 2 NADP+ (EC 1.7.1.13; RXN0-4022)
   enzyme: 7-cyano-7-deazaguanine reductase, encoded by SPO_RS19050; evidence: computational, PMID 15189570
2. a guanine34 in tRNA + preQ1 => a 7-aminomethyl-7-deazaguanosine34 in tRNA + guanine (EC 2.4.2.29; RXN0-1321)
   enzyme: tRNA guanosine(34) transglycosylase Tgt, encoded by SPO_RS13270
3. S-adenosyl-L-methionine + a 7-aminomethyl-7-deazaguanosine34 in tRNA => an epoxyqueuosine34 in tRNA + adenine + L-methionine + H+ (EC 2.4.99.17; RXN0-1342)
   enzyme: tRNA preQ1(34) S-adenosylmethionine ribosyltransferase-isomerase QueA, encoded by SPO_RS11290
4. an epoxyqueuosine34 in tRNA + a reduced two electron carrier => a queuosine34 in tRNA + an oxidized electron carrier + H2O (EC 1.17.99.6; RXN-12104)
   enzyme: epoxyqueuosine reductase, encoded by SPO_RS19100

Genes (4): SPO_RS19050, SPO_RS13270, SPO_RS11290, SPO_RS19100

Identifier: PWY-6700
Pathway class: Queuosine Biosynthesis and Salvage
Linked pathways: preQ0 -> preQ0 biosynthesis
Evidence: computational
